MapMan bin: Protein translocation > nucleus > nucleocytoplasmic transport > nuclear pore complex (NPC) > central subcomplex > nucleoporin (NUP98)
Species: Gossypium hirsutum
Database: MapMan bin assignment (PLAZA 5.0)
Identifier: 23.5.1.1.6.1
Parent bin: Protein translocation > nucleus > nucleocytoplasmic transport > nuclear pore complex (NPC) > central subcomplex

Genes assigned to this bin (5):
Gohir.D08G121000, Gohir.D11G017500, Gohir.A02G094700, Gohir.A08G108000, Gohir.D03G088800
